External stimuli response > light > red/far red light > substrate adaptor of regulatory SCF ubiquitin ligase (EID1)
Arabidopsis thaliana, MapMan bin assignment (MapMan store resource 532)

Identifier: 26.1.1.5
Parent bin: External stimuli response > light > red/far red light

Genes assigned to this bin (1):
- EID1 (F-box family protein)
